UDP-N-acetyl-alpha-D-glucosamine biosynthesis in Actinoalloteichus hoggarensis

Class: Nucleotide-sugar biosynthesis. Proteins placed by automatic annotation (unreviewed entries).

Sub-pathway: UDP-N-acetyl-alpha-D-glucosamine from N-acetyl-alpha-D-glucosamine 1-phosphate
Step 1 of 1: UDP-N-acetylglucosamine diphosphorylase (EC 2.7.7.23); glucosamine-1-phosphate N-acetyltransferase (EC 2.3.1.157). Genes: glmU (AHOG_03485, A0A221VXX4)
  N-acetyl-alpha-D-glucosamine 1-phosphate + UTP + H(+) = UDP-N-acetyl-alpha-D-glucosamine + diphosphate [RHEA:13509]
  alpha-D-glucosamine 1-phosphate + acetyl-CoA = N-acetyl-alpha-D-glucosamine 1-phosphate + CoA + H(+) [RHEA:13725]
